Pathway: Ribosome - Arsenophonus endosymbiont of Aphis craccivora
KEGG pathway aed03010
Organism: Arsenophonus endosymbiont of Aphis craccivora (Prokaryotes > Bacteria > Enterobacteria > Arsenophonus)
Derived from the reference map by orthology, which does not show that the pathway is active here.
Class: Genetic Information Processing > Translation

Genes:
  E3U36_01925: 16S ribosomal RNA [K01977]
  E3U36_04025: 16S ribosomal RNA [K01977]
  E3U36_06005: 16S ribosomal RNA [K01977]
  E3U36_06350: 16S ribosomal RNA [K01977]
  E3U36_07605: 16S ribosomal RNA [K01977]
  E3U36_11835: 16S ribosomal RNA [K01977]
  E3U36_01940: 23S ribosomal RNA [K01980]
  E3U36_04035: 23S ribosomal RNA [K01980]
  E3U36_05990: 23S ribosomal RNA [K01980]
  E3U36_06340: 23S ribosomal RNA [K01980]
  E3U36_07590: 23S ribosomal RNA [K01980]
  E3U36_11850: 23S ribosomal RNA [K01980]
  rrf (E3U36_01945): 5S ribosomal RNA [K01985]
  rrf (E3U36_04040): 5S ribosomal RNA [K01985]
  rrf (E3U36_05985): 5S ribosomal RNA [K01985]
  rrf (E3U36_06335): 5S ribosomal RNA [K01985]
  rrf (E3U36_07585): 5S ribosomal RNA [K01985]
  rrf (E3U36_11855): 5S ribosomal RNA [K01985]
  rpsA (E3U36_07390): 30S ribosomal protein S1 [K02945]
  rpsB (E3U36_11705): 30S ribosomal protein S2 [K02967]
  rpsC (E3U36_02460): 30S ribosomal protein S3 [K02982]
  rpsD (E3U36_02370): 30S ribosomal protein S4 [K02986]
  rpsE (E3U36_02405): 30S ribosomal protein S5 [K02988]
  rpsF (E3U36_06975): 30S ribosomal protein S6 [K02990]
  rpsG (E3U36_02520): 30S ribosomal protein S7 [K02992]
  rpsH (E3U36_02420): 30S ribosomal protein S8 [K02994]
  rpsI (E3U36_09235): 30S ribosomal protein S9 [K02996]
  rpsJ (E3U36_02495): 30S ribosomal protein S10 [K02946]
  rpsK (E3U36_02375): 30S ribosomal protein S11 [K02948]
  rpsL (E3U36_02525): 30S ribosomal protein S12 [K02950]
  rpsM (E3U36_02380): 30S ribosomal protein S13 [K02952]
  rpsN (E3U36_02425): 30S ribosomal protein S14 [K02954]
  rpsO (E3U36_05120): 30S ribosomal protein S15 [K02956]
  rpsP (E3U36_00585): 30S ribosomal protein S16 [K02959]
  rpsQ (E3U36_02445): 30S ribosomal protein S17 [K02961]
  rpsR (E3U36_06985): 30S ribosomal protein S18 [K02963]
  rpsS (E3U36_02470): 30S ribosomal protein S19 [K02965]
  rpsT (E3U36_11175): 30S ribosomal protein S20 [K02968]
  rpsU (E3U36_03075): 30S ribosomal protein S21 [K02970]
  rplA (E3U36_02005): 50S ribosomal protein L1 [K02863]
  rplB (E3U36_02475): 50S ribosomal protein L2 [K02886]
  rplC (E3U36_02490): 50S ribosomal protein L3 [K02906]
  rplD (E3U36_02485): 50S ribosomal protein L4 [K02926]
  rplE (E3U36_02430): 50S ribosomal protein L5 [K02931]
  rplF (E3U36_02415): 50S ribosomal protein L6 [K02933]
  rplI (E3U36_06990): 50S ribosomal protein L9 [K02939]
  rplJ (E3U36_02010): 50S ribosomal protein L10 [K02864]
  rplK (E3U36_02000): 50S ribosomal protein L11 [K02867]
  rplL (E3U36_02015): 50S ribosomal protein L7/L12 [K02935]
  rplM (E3U36_09240): 50S ribosomal protein L13 [K02871]
  rplN (E3U36_02440): 50S ribosomal protein L14 [K02874]
  rplO (E3U36_02395): 50S ribosomal protein L15 [K02876]
  rplP (E3U36_02455): 50S ribosomal protein L16 [K02878]
  rplQ (E3U36_02360): 50S ribosomal protein L17 [K02879]
  rplR (E3U36_02410): 50S ribosomal protein L18 [K02881]
  rplS (E3U36_00600): 50S ribosomal protein L19 [K02884]
  rplT (E3U36_11935): 50S ribosomal protein L20 [K02887]
  rplU (E3U36_05030): 50S ribosomal protein L21 [K02888]
  rplV (E3U36_02465): 50S ribosomal protein L22 [K02890]
  rplW (E3U36_02480): 50S ribosomal protein L23 [K02892]
  rplX (E3U36_02435): 50S ribosomal protein L24 [K02895]
  rplY (E3U36_06270): 50S ribosomal protein L25 [K02897]
  rpmA (E3U36_05035): 50S ribosomal protein L27 [K02899]
  rpmB (E3U36_08490): 50S ribosomal protein L28 [K02902]
  rpmC (E3U36_02450): 50S ribosomal protein L29 [K02904]
  rpmD (E3U36_02400): 50S ribosomal protein L30 [K02907]
  rpmE (E3U36_01175): 50S ribosomal protein L31 [K02909]
  rpmF (E3U36_04680): 50S ribosomal protein L32 [K02911]
  rpmG (E3U36_08485): 50S ribosomal protein L33 [K02913]
  E3U36_03880: 50S ribosomal protein L34 [K02914]
  rpmI (E3U36_11930): 50S ribosomal protein L35 [K02916]
  rpmJ (E3U36_02385): 50S ribosomal protein L36 [K02919]
